A KEGG organism pathway
Organism: Pengzhenrongella phosphoraccumulans (Prokaryotes > Bacteria > Actinomycetota > Pengzhenrongella)
Projected from a reference pathway through KEGG orthologs, so not all of it need apply to this organism.

Reaction sequence 1:
(1) Phosphoenolpyruvate + CO2 => Oxaloacetate. Orthophosphate + Oxaloacetate <=> H2O + Phosphoenolpyruvate + CO2 (R00345, EC 4.1.1.31). Catalysed by phosphoenolpyruvate carboxylase: VTA80_01635.
(2) Oxaloacetate => (S)-Malate. (S)-Malate + NAD+ <=> Oxaloacetate + NADH + H+ (R00342, EC 1.1.1.37). Catalysed by malate dehydrogenase: VTA80_12875, VTA80_21995.

Reaction sequence 2 (genes listed for only part of it):
(1) CO2 + D-Ribulose 1,5-bisphosphate => 3-Phospho-D-glycerate. Reaction R00024. No gene is listed for this step.
(2) 3-Phospho-D-glycerate => 3-Phospho-D-glyceroyl phosphate. ATP + 3-Phospho-D-glycerate <=> ADP + 3-Phospho-D-glyceroyl phosphate (R01512, EC 2.7.2.3). Catalysed by phosphoglycerate kinase: VTA80_00650.
(3) 3-Phospho-D-glyceroyl phosphate => D-Glyceraldehyde 3-phosphate. D-Glyceraldehyde 3-phosphate + Orthophosphate + NAD+ <=> 3-Phospho-D-glyceroyl phosphate + NADH + H+ (R01061, EC 1.2.1.12). Catalysed by glyceraldehyde 3-phosphate dehydrogenase (phosphorylating): gap (VTA80_00655).
(4) D-Glyceraldehyde 3-phosphate <=> Glycerone phosphate (R01015, EC 5.3.1.1). Catalysed by triosephosphate isomerase (TIM): tpiA (VTA80_00645).
(5) D-Glyceraldehyde 3-phosphate + Glycerone phosphate => D-Fructose 1,6-bisphosphate. D-Fructose 1,6-bisphosphate <=> Glycerone phosphate + D-Glyceraldehyde 3-phosphate (R01068, EC 4.1.2.13). Catalysed by fructose-bisphosphate aldolase, class II: fbaA (VTA80_07945), VTA80_13535.
(6) D-Fructose 1,6-bisphosphate => D-Fructose 6-phosphate. Reaction R00762. No gene is listed for this step.
(7) D-Fructose 6-phosphate + D-Glyceraldehyde 3-phosphate <=> D-Erythrose 4-phosphate + D-Xylulose 5-phosphate (R01067, EC 2.2.1.1). Catalysed by transketolase: tkt (VTA80_00605).
(8) D-Erythrose 4-phosphate + Glycerone phosphate => Sedoheptulose 1,7-bisphosphate. Sedoheptulose 1,7-bisphosphate <=> Glycerone phosphate + D-Erythrose 4-phosphate (R01829, EC 4.1.2.13). Catalysed by fructose-bisphosphate aldolase, class II: fbaA, VTA80_13535.
(9) From the product of step 7: D-Erythrose 4-phosphate + D-Fructose 6-phosphate => Sedoheptulose 7-phosphate + D-Glyceraldehyde 3-phosphate. Sedoheptulose 7-phosphate + D-Glyceraldehyde 3-phosphate <=> D-Erythrose 4-phosphate + D-Fructose 6-phosphate (R08575, EC 2.2.1.2). Catalysed by transaldolase: tal (VTA80_00610).
(10) From the product of step 8: Sedoheptulose 1,7-bisphosphate => Sedoheptulose 7-phosphate. Reaction R01845. No gene is listed for this step.
(11) Sedoheptulose 7-phosphate + D-Glyceraldehyde 3-phosphate <=> D-Ribose 5-phosphate + D-Xylulose 5-phosphate (R01641, EC 2.2.1.1). Catalysed by transketolase: tkt.
(12) D-Ribose 5-phosphate <=> D-Ribulose 5-phosphate (R01056, EC 5.3.1.6). Catalysed by ribose 5-phosphate isomerase B: VTA80_13270, VTA80_16055.
(13) From the product of step 11: D-Xylulose 5-phosphate => D-Ribulose 5-phosphate. D-Ribulose 5-phosphate <=> D-Xylulose 5-phosphate (R01529, EC 5.1.3.1). Catalysed by ribulose-phosphate 3-epimerase: rpe (VTA80_20960).
(14) D-Ribulose 5-phosphate => D-Ribulose 1,5-bisphosphate. Reaction R01523. No gene is listed for this step.

Further reactions:
  Pyruvate => Phosphoenolpyruvate. ATP + Pyruvate + Orthophosphate <=> AMP + Phosphoenolpyruvate + Diphosphate (R00206, EC 2.7.9.1). Catalysed by pyruvate, orthophosphate dikinase: ppdK (VTA80_01625), ppdK (VTA80_20635).

This pathway is Carbon fixation in photosynthetic organisms - Pengzhenrongella phosphoraccumulans.
KEGG pathway pphp00710
Class: Metabolism > Energy metabolism

Modules complete in this genome:
  CAM (Crassulacean acid metabolism), dark (M00168)
